A KEGG organism pathway
Organism: Pseudooceanicola algae (Prokaryotes > Bacteria > Alphaproteobacteria > Pseudooceanicola)
The steps and any description are KEGG's general ones. This genome's genes are matched to them by orthology.

## Interactions and regulation (reference wiring, genes placed by orthology)
* dnaA induces expression of dnaB.
* sasA_4 activates chpT by phosphorylation.
* chpT activates ctrA_1/ctrA_2 by phosphorylation.
* ctrA_1/ctrA_2 induces expression of ftsQ, ftsZ, ftsA, ftsW, murG and pleD.
* The complex of clpP + clpX inhibits ctrA_1/ctrA_2.

## Genes
* lon_1 (PSAL_005630): ATP-dependent Lon protease [K01338; EC 3.4.21.53]
* clpP (PSAL_002930): ATP-dependent Clp protease, protease subunit [K01358; EC 3.4.21.92]
* dnaA (PSAL_025630): chromosomal replication initiator protein [K02313]
* dnaB (PSAL_005350): replicative DNA helicase [K02314; EC 5.6.2.3]
* pleD (PSAL_013250): two-component system, cell cycle response regulator [K02488; EC 2.7.7.65]
* murG (PSAL_004350): UDP-N-acetylglucosamine--N-acetylmuramyl-(pentapeptide) pyrophosphoryl-undecaprenol N-acetylglucosamine transferase [K02563; EC 2.4.1.227]
* ftsZ (PSAL_004430): cell division protein FtsZ [K03531]
* clpX (PSAL_002940): ATP-dependent Clp protease ATP-binding subunit ClpX [K03544]
* ftsW (PSAL_004340): putative peptidoglycan glycosyltransferase FtsW [K03588; EC 2.4.99.28]
* ftsQ (PSAL_004410): cell division protein FtsQ [K03589]
* ftsA (PSAL_004420): cell division protein FtsA [K03590]
* PSAL_007270: hypothetical protein [K11749; EC 3.4.24.-]
* ctrA_1 (PSAL_007360): two-component system, cell cycle response regulator CtrA [K13584]
* ctrA_2 (PSAL_031210): two-component system, cell cycle response regulator CtrA [K13584]
* sasA_4 (PSAL_007050): two-component system, cell cycle sensor histidine kinase and response regulator CckA [K13587; EC 2.7.13.3]
* chpT (PSAL_008350): histidine phosphotransferase ChpT [K13588]

This pathway is Cell cycle - Caulobacter - Pseudooceanicola algae.
KEGG pathway palw04112
Class: Cellular Processes > Cell growth and death

Cell cycle progression of Caulobacter crescentus is implemented by an elaborate transcriptional regulatory network. During the life cycle, Caulobacter divides asymmetrically producing two distinct cell types with specialized development programs. The sessile stalked cell immediately initiates a new round of division cycle, whereas the motile swarmer cell remains in the G1 phase for a defined interval before differentiating into the stalked cell and entering into the S phase. The division process is centered around three master regulator proteins, DnaA, GcrA, and CtrA. DnaA and GcrA together drive the synthesis of proteins needed to complete DNA replication. CtrA controls the transcription of a diverse group of genes, which are required for essential morphological, metabolic, and cell cycle events.
